LPS lipid A biosynthesis in Glaesserella parasuis SH0165

Class: Bacterial outer membrane biogenesis. Proteins placed by automatic annotation (unreviewed entries).

Member: UDP-3-O-(3-hydroxymyristoyl)glucosamine N-acyltransferase (EC 2.3.1.191). Genes: lpxD (HAPS_1268, B8F6A9)
  a UDP-3-O-[(3R)-3-hydroxyacyl]-alpha-D-glucosamine + a (3R)-hydroxyacyl-[ACP] = a UDP-2-N,3-O-bis[(3R)-3-hydroxyacyl]-alpha-D-glucosamine + holo-[ACP] + H(+) [RHEA:53836]
